# Inositol phosphate metabolism - Rhynchophorus ferrugineus (red palm weevil)
KEGG pathway rfg00562
Organism: Rhynchophorus ferrugineus (red palm weevil) (Eukaryotes > Animals > Insects > Coleoptera)
The steps and any description are KEGG's general ones. This genome's genes are matched to them by orthology.
Class: Metabolism > Carbohydrate metabolism

Inositol phosphate metabolism, PI=> PIP2 => Ins(1,4,5)P3 => Ins(1,3,4,5)P4 (module M00130, complete in this genome)
1. 1-Phosphatidyl-D-myo-inositol => 1-Phosphatidyl-1D-myo-inositol 4-phosphate. ATP + 1-Phosphatidyl-D-myo-inositol <=> ADP + 1-Phosphatidyl-1D-myo-inositol 4-phosphate (R03361, EC 2.7.1.67). Catalysed by phosphatidylinositol 4-kinase A: Pi4KIIIalpha (143201884); phosphatidylinositol 4-kinase type 2: Pi4KIIalpha (143194246); phosphatidylinositol 4-kinase B: fwd (143191257).
2. 1-Phosphatidyl-1D-myo-inositol 4-phosphate => 1-Phosphatidyl-D-myo-inositol 4,5-bisphosphate. ATP + 1-Phosphatidyl-1D-myo-inositol 4-phosphate <=> ADP + 1-Phosphatidyl-D-myo-inositol 4,5-bisphosphate (R03469, EC 2.7.1.68). Catalysed by 1-phosphatidylinositol-4-phosphate 5-kinase: PIP5K59B (143200791).
3. 1-Phosphatidyl-D-myo-inositol 4,5-bisphosphate => D-myo-Inositol 1,4,5-trisphosphate. 1-Phosphatidyl-D-myo-inositol 4,5-bisphosphate + H2O <=> D-myo-Inositol 1,4,5-trisphosphate + 1,2-Diacyl-sn-glycerol (R03435, EC 3.1.4.11). Catalysed by phosphatidylinositol phospholipase C, gamma-1: sl (143198152); phosphatidylinositol phospholipase C, beta: norpA (143193393), Plc21C (143204572); phosphatidylinositol phospholipase C, epsilon: 143196665.
4. D-myo-Inositol 1,4,5-trisphosphate => 1D-myo-Inositol 1,3,4,5-tetrakisphosphate. ATP + D-myo-Inositol 1,4,5-trisphosphate <=> ADP + 1D-myo-Inositol 1,3,4,5-tetrakisphosphate (R03433, EC 2.7.1.127). Catalysed by 1D-myo-inositol-triphosphate 3-kinase: IP3K1 (143191060), IP3K2 (143204845).

Inositol phosphate metabolism, Ins(1,3,4)P3 => phytate (module M00132, complete in this genome)
1. 1D-myo-Inositol 1,3,4-trisphosphate => 1D-myo-Inositol 1,3,4,6-tetrakisphosphate. ATP + 1D-myo-Inositol 1,3,4-trisphosphate <=> ADP + 1D-myo-Inositol 1,3,4,6-tetrakisphosphate (R03429, EC 2.7.1.159). Catalysed by inositol-1,3,4-trisphosphate 5/6-kinase / inositol-tetrakisphosphate 1-kinase: 143204728.
2. 1D-myo-Inositol 1,3,4,6-tetrakisphosphate => 1D-myo-Inositol 1,3,4,5,6-pentakisphosphate. ATP + 1D-myo-Inositol 1,3,4,6-tetrakisphosphate <=> ADP + 1D-myo-Inositol 1,3,4,5,6-pentakisphosphate (R03478, EC 2.7.1.140). Catalysed by inositol-polyphosphate multikinase: Ipk2 (143206907).
3. 1D-myo-Inositol 1,3,4,5,6-pentakisphosphate => Phytic acid. Phytic acid + ADP <=> 1D-myo-Inositol 1,3,4,5,6-pentakisphosphate + ATP (R05202, EC 2.7.1.158). Catalysed by inositol-pentakisphosphate 2-kinase: Ipk1 (143191839).

Further reactions
  1D-myo-Inositol 1,3,4,5-tetrakisphosphate => 1D-myo-Inositol 1,3,4-trisphosphate. 1D-myo-Inositol 1,3,4,5-tetrakisphosphate + H2O <=> 1D-myo-Inositol 1,3,4-trisphosphate + Orthophosphate (R03430, EC 3.1.3.56). Catalysed by inositol polyphosphate 5-phosphatase INPP5J/K: 143197898.
  1D-myo-Inositol 1,3,4-trisphosphate => D-myo-Inositol 3,4-bisphosphate. 1D-myo-Inositol 1,3,4-trisphosphate + H2O <=> D-myo-Inositol 3,4-bisphosphate + Orthophosphate (R03427, EC 3.1.3.57). Catalysed by inositol polyphosphate 1-phosphatase: Ipp (143201958).
  1-Phosphatidyl-D-myo-inositol => Inositol 1-phosphate. 1-Phosphatidyl-D-myo-inositol + H2O <=> Inositol 1-phosphate + 1,2-Diacyl-sn-glycerol (R03332, EC 3.1.4.11). Catalysed by phosphatidylinositol phospholipase C, gamma-1: sl; phosphatidylinositol phospholipase C, beta: norpA, Plc21C; phosphatidylinositol phospholipase C, epsilon: 143196665.
  myo-Inositol <=> 2,4,6/3,5-Pentahydroxycyclohexanone. myo-Inositol + NAD+ <=> 2,4,6/3,5-Pentahydroxycyclohexanone + NADH + H+ (R01183, EC 1.1.1.18). Catalysed by myo-inositol 2-dehydrogenase / D-chiro-inositol 1-dehydrogenase: 143205027.
  3-Oxopropanoate => Acetyl-CoA. 3-Oxopropanoate + CoA + NAD+ <=> Acetyl-CoA + CO2 + NADH + H+ (R00705, EC 1.2.1.18, 1.2.1.27). Catalysed by malonate-semialdehyde dehydrogenase (acetylating) / methylmalonate-semialdehyde dehydrogenase: 143193305.
  3-Oxopropanoate => Acetyl-CoA. 3-Oxopropanoate + CoA + NADP+ <=> Acetyl-CoA + CO2 + NADPH + H+ (R00706, EC 1.2.1.18). Catalysed by malonate-semialdehyde dehydrogenase (acetylating) / methylmalonate-semialdehyde dehydrogenase: 143193305.
  Glycerone phosphate => D-Glyceraldehyde 3-phosphate. D-Glyceraldehyde 3-phosphate <=> Glycerone phosphate (R01015, EC 5.3.1.1). Catalysed by triosephosphate isomerase (TIM): Tpi (143205131).
  myo-Inositol => D-Glucuronate. myo-Inositol + Oxygen <=> D-Glucuronate + H2O (R01184, EC 1.13.99.1). Catalysed by inositol oxygenase: 143193092.
  myo-Inositol => 1-Phosphatidyl-D-myo-inositol. CDP-diacylglycerol + myo-Inositol <=> CMP + 1-Phosphatidyl-D-myo-inositol (R01802, EC 2.7.8.11). Catalysed by CDP-diacylglycerol--inositol 3-phosphatidyltransferase: Pis (143192801).
  1-Phosphatidyl-D-myo-inositol => 1-Phosphatidyl-1D-myo-inositol 3-phosphate. ATP + 1-Phosphatidyl-D-myo-inositol <=> ADP + 1-Phosphatidyl-1D-myo-inositol 3-phosphate (R03362, EC 2.7.1.137, 2.7.1.154). Catalysed by phosphatidylinositol 3-kinase: Pi3K59F (143194733); phosphatidylinositol-4-phosphate 3-kinase: Pi3K68D (143191249).
  1-Phosphatidyl-1D-myo-inositol 3-phosphate => 1-Phosphatidyl-D-myo-inositol. 1-Phosphatidyl-1D-myo-inositol 3-phosphate + H2O <=> 1-Phosphatidyl-D-myo-inositol + Orthophosphate (R03363, EC 3.1.3.67). Catalysed by phosphatidylinositol-3,4,5-trisphosphate 3-phosphatase and dual-specificity protein phosphatase PTEN: Pten (143206906).
  Phosphatidylinositol-3,4,5-trisphosphate => 1-Phosphatidyl-D-myo-inositol 4,5-bisphosphate. Phosphatidylinositol-3,4,5-trisphosphate + H2O <=> 1-Phosphatidyl-D-myo-inositol 4,5-bisphosphate + Orthophosphate (R04513, EC 3.1.3.67). Catalysed by phosphatidylinositol-3,4,5-trisphosphate 3-phosphatase and dual-specificity protein phosphatase PTEN: Pten.
  1-Phosphatidyl-D-myo-inositol 4,5-bisphosphate => 1-Phosphatidyl-1D-myo-inositol 4-phosphate. 1-Phosphatidyl-D-myo-inositol 4,5-bisphosphate + H2O <=> 1-Phosphatidyl-1D-myo-inositol 4-phosphate + Orthophosphate (R04404, EC 3.1.3.36). Catalysed by inositol polyphosphate 5-phosphatase INPP5B/F: Ocrl (143199319); inositol polyphosphate 5-phosphatase INPP5E: 143194464; synaptojanin: Synj (143197461).
  1-Phosphatidyl-1D-myo-inositol 4-phosphate => 1-Phosphatidyl-1D-myo-inositol 3,4-bisphosphate. ATP + 1-Phosphatidyl-1D-myo-inositol 4-phosphate <=> ADP + 1-Phosphatidyl-1D-myo-inositol 3,4-bisphosphate (R05795, EC 2.7.1.154). Catalysed by phosphatidylinositol-4-phosphate 3-kinase: Pi3K68D.
  1-Phosphatidyl-1D-myo-inositol 3-phosphate => 1-Phosphatidyl-1D-myo-inositol 3,5-bisphosphate. ATP + 1-Phosphatidyl-1D-myo-inositol 3-phosphate <=> ADP + 1-Phosphatidyl-1D-myo-inositol 3,5-bisphosphate (R05802, EC 2.7.1.150). Catalysed by 1-phosphatidylinositol-3-phosphate 5-kinase: fab1 (143204229).
  1-Phosphatidyl-1D-myo-inositol 3,5-bisphosphate => 1-Phosphatidyl-1D-myo-inositol 5-phosphate. 1-Phosphatidyl-1D-myo-inositol 3,5-bisphosphate + H2O <=> 1-Phosphatidyl-1D-myo-inositol 5-phosphate + Orthophosphate (R10928, EC 3.1.3.95). Catalysed by myotubularin-related protein 1/2: mtm (143196106); myotubularin-related protein 6/7/8: Mtmr6 (143204870); myotubularin-related protein 14: EDTP (143196933).
  1-Phosphatidyl-1D-myo-inositol 5-phosphate => 1-Phosphatidyl-D-myo-inositol 4,5-bisphosphate. ATP + 1-Phosphatidyl-1D-myo-inositol 5-phosphate <=> ADP + 1-Phosphatidyl-D-myo-inositol 4,5-bisphosphate (R05803, EC 2.7.1.149). Catalysed by 1-phosphatidylinositol-5-phosphate 4-kinase: PIP4K (143194059).
  1-Phosphatidyl-D-myo-inositol 4,5-bisphosphate => Phosphatidylinositol-3,4,5-trisphosphate. ATP + 1-Phosphatidyl-D-myo-inositol 4,5-bisphosphate <=> ADP + Phosphatidylinositol-3,4,5-trisphosphate (R04545, EC 2.7.1.153). Catalysed by phosphatidylinositol-4,5-bisphosphate 3-kinase catalytic subunit alpha/beta/delta: 143199448, 143199449.
  Phosphatidylinositol-3,4,5-trisphosphate => 1-Phosphatidyl-1D-myo-inositol 3,4-bisphosphate. Phosphatidylinositol-3,4,5-trisphosphate + H2O <=> 1-Phosphatidyl-1D-myo-inositol 3,4-bisphosphate + Orthophosphate (R09827, EC 3.1.3.36). Catalysed by inositol polyphosphate 5-phosphatase INPP5B/F: Ocrl; inositol polyphosphate 5-phosphatase INPP5E: 143194464; synaptojanin: Synj.
  1-Phosphatidyl-1D-myo-inositol 3,5-bisphosphate => 1-Phosphatidyl-1D-myo-inositol 3-phosphate. 1-Phosphatidyl-1D-myo-inositol 3,5-bisphosphate + H2O <=> 1-Phosphatidyl-1D-myo-inositol 3-phosphate + Orthophosphate (R12124, EC 3.1.3.-). Catalysed by phosphatidylinositol 3,5-bisphosphate 5-phosphatase: FIG4 (143193710).
  1-Phosphatidyl-1D-myo-inositol 4-phosphate => 1-Phosphatidyl-D-myo-inositol. 1-Phosphatidyl-1D-myo-inositol 4-phosphate + H2O <=> 1-Phosphatidyl-D-myo-inositol + Orthophosphate (R11680, EC 3.1.3.-). Catalysed by phosphatidylinositol 4-phosphatase: Sac1 (143201625); phosphatidylinositol 4-phosphatase: sp3 (143199368).
  D-myo-Inositol 1,4,5-trisphosphate => 1D-myo-Inositol 1,4-bisphosphate. D-myo-Inositol 1,4,5-trisphosphate + H2O <=> 1D-myo-Inositol 1,4-bisphosphate + Orthophosphate (R03394, EC 3.1.3.56). Catalysed by inositol polyphosphate 5-phosphatase INPP5J/K: 143197898.
  1D-myo-Inositol 1,4-bisphosphate => myo-Inositol 4-phosphate. 1D-myo-Inositol 1,4-bisphosphate + H2O <=> myo-Inositol 4-phosphate + Orthophosphate (R03393, EC 3.1.3.57). Catalysed by inositol polyphosphate 1-phosphatase: Ipp.
  D-myo-Inositol 1,4,5-trisphosphate => 1D-myo-Inositol 1,4,5,6-tetrakisphosphate. ATP + D-myo-Inositol 1,4,5-trisphosphate <=> ADP + 1D-myo-Inositol 1,4,5,6-tetrakisphosphate (R05800, EC 2.7.1.151). Catalysed by inositol-polyphosphate multikinase: Ipk2.
  1D-myo-Inositol 1,4,5,6-tetrakisphosphate => 1D-myo-Inositol 1,3,4,5,6-pentakisphosphate. ATP + 1D-myo-Inositol 1,4,5,6-tetrakisphosphate <=> ADP + 1D-myo-Inositol 1,3,4,5,6-pentakisphosphate (R05801, EC 2.7.1.151). Catalysed by inositol-polyphosphate multikinase: Ipk2.
  1D-myo-Inositol 1,3,4,5-tetrakisphosphate => D-myo-Inositol 1,4,5-trisphosphate. 1D-myo-Inositol 1,3,4,5-tetrakisphosphate + H2O <=> D-myo-Inositol 1,4,5-trisphosphate + Orthophosphate (R03434, EC 3.1.3.62). Catalysed by multiple inositol-polyphosphate phosphatase / 2,3-bisphosphoglycerate 3-phosphatase: Mipp1 (143189849), Mipp2 (143206565).
  1D-myo-Inositol 1,3,4-trisphosphate => 1D-myo-Inositol 1,3,4,5-tetrakisphosphate. ATP + 1D-myo-Inositol 1,3,4-trisphosphate <=> ADP + 1D-myo-Inositol 1,3,4,5-tetrakisphosphate (R03428, EC 2.7.1.159). Catalysed by inositol-1,3,4-trisphosphate 5/6-kinase / inositol-tetrakisphosphate 1-kinase: 143204728.
  Phytic acid => 1-Diphosinositol pentakisphosphate. ATP + Phytic acid <=> ADP + 1-Diphosinositol pentakisphosphate (R05799, EC 2.7.4.24). Catalysed by inositol-hexakisphosphate/diphosphoinositol-pentakisphosphate 1-kinase: l(1)G0196 (143195643).
  1-Diphosinositol pentakisphosphate => 1D-myo-Inositol 1,5-bis(diphosphate) 2,3,4,6-tetrakisphosphate. ATP + 1-Diphosinositol pentakisphosphate <=> ADP + 1D-myo-Inositol 1,5-bis(diphosphate) 2,3,4,6-tetrakisphosphate (R10548, EC 2.7.4.21). Catalysed by inositol-hexakisphosphate 5-kinase: Ip6k (143190448).
  Phytic acid => 5-PP-InsP5. ATP + Phytic acid <=> ADP + 5-PP-InsP5 (R09087, EC 2.7.4.21). Catalysed by inositol-hexakisphosphate 5-kinase: Ip6k.
  5-PP-InsP5 => 1D-myo-Inositol 1,5-bis(diphosphate) 2,3,4,6-tetrakisphosphate. ATP + 5-PP-InsP5 <=> ADP + 1D-myo-Inositol 1,5-bis(diphosphate) 2,3,4,6-tetrakisphosphate (R08964, EC 2.7.4.24). Catalysed by inositol-hexakisphosphate/diphosphoinositol-pentakisphosphate 1-kinase: l(1)G0196.
  1D-myo-Inositol 3,4,5,6-tetrakisphosphate <=> 1D-myo-Inositol 1,3,4,5,6-pentakisphosphate. ATP + 1D-myo-Inositol 3,4,5,6-tetrakisphosphate <=> ADP + 1D-myo-Inositol 1,3,4,5,6-pentakisphosphate (R03479, EC 2.7.1.134). Catalysed by inositol-1,3,4-trisphosphate 5/6-kinase / inositol-tetrakisphosphate 1-kinase: 143204728.
  D-Glucose 6-phosphate <=> 1D-myo-Inositol 3-phosphate (R07324, EC 5.5.1.4). Catalysed by myo-inositol-1-phosphate synthase: Inos (143204860).
  1D-chiro-Inositol <=> 1-Keto-D-chiro-inositol. 1D-chiro-Inositol + NAD+ <=> 1-Keto-D-chiro-inositol + NADH + H+ (R09951, EC 1.1.1.369). Catalysed by myo-inositol 2-dehydrogenase / D-chiro-inositol 1-dehydrogenase: 143205027.

Modules complete in this genome
  Inositol phosphate metabolism, PI=> PIP2 => Ins(1,4,5)P3 => Ins(1,3,4,5)P4 (M00130)
  Inositol phosphate metabolism, Ins(1,3,4)P3 => phytate (M00132)
